C5-Branched dibasic acid metabolism - Sulfurospirillum halorespirans
KEGG pathway shal00660
Organism: Sulfurospirillum halorespirans (Prokaryotes > Bacteria > Campylobacterota > Sulfurospirillum)
Projected from a reference pathway through KEGG orthologs, so not all of it need apply to this organism.
Class: Metabolism > Carbohydrate metabolism

## Isoleucine biosynthesis, pyruvate => 2-oxobutanoate (module M00535, partly present)
1) Pyruvate => (R)-2-Methylmalate. Reaction R07399. No gene is listed for this step.
2) (R)-2-Methylmalate <=> 2-Methylmaleate. (R)-2-Methylmalate <=> 2-Methylmaleate + H2O (R03896, EC 4.2.1.35). Catalysed by 3-isopropylmalate/(R)-2-methylmalate dehydratase large subunit: SHALO_0017, SHALO_2960; 3-isopropylmalate/(R)-2-methylmalate dehydratase small subunit: SHALO_0018, SHALO_1904.
3) 2-Methylmaleate <=> D-erythro-3-Methylmalate. 2-Methylmaleate + H2O <=> D-erythro-3-Methylmalate (R03898, EC 4.2.1.35). Catalysed by 3-isopropylmalate/(R)-2-methylmalate dehydratase large subunit: SHALO_0017, SHALO_2960; 3-isopropylmalate/(R)-2-methylmalate dehydratase small subunit: SHALO_0018, SHALO_1904.
4) D-erythro-3-Methylmalate <=> 2-Oxobutanoate. 2-Oxobutanoate + CO2 + NADH + H+ <=> D-erythro-3-Methylmalate + NAD+ (R00994, EC 1.1.1.85). Catalysed by 3-isopropylmalate dehydrogenase: SHALO_1903.

## Further reactions
* Pyruvate => (S)-2-Acetolactate. (S)-2-Acetolactate + CO2 <=> 2 Pyruvate (R00226, EC 2.2.1.6). Catalysed by acetolactate synthase I/II/III large subunit: SHALO_1601, SHALO_2225; acetolactate synthase I/III small subunit: SHALO_1602.
* L-threo-3-Methylaspartate <=> L-Glutamate (R00262, EC 5.4.99.1). Catalysed by methylaspartate mutase sigma subunit: SHALO_1755; methylaspartate mutase epsilon subunit: SHALO_1754.
* Itaconate <=> Itaconyl-CoA. ATP + Itaconate + CoA <=> ADP + Orthophosphate + Itaconyl-CoA (R02404, EC 6.2.1.5). Catalysed by succinyl-CoA synthetase alpha subunit: SHALO_1422; succinyl-CoA synthetase beta subunit: SHALO_1421.
